Mureine biosynthesis in Pseudohongiella spirulinae KCTC 32221

Genome GCF_001444425.1 (Gammaproteobacteria); 10 of 11 orthologous groups present.

- MurA, UDP-N-acetylglucosamine enolpyruvyl transferase (COG0766; EC 2.5.1.7): PS2015_RS11665 (WP_058022401.1, 419 aa)
  phosphoenolpyruvate + UDP-N-acetyl-alpha-D-glucosamine = UDP-N-acetyl-3-O-(1-carboxyvinyl)-alpha-D-glucosamine + phosphate
- MurB, UDP-N-acetylmuramate dehydrogenase (COG0812; 1.3.1.98): PS2015_RS09050 (WP_058021897.1, 353 aa)
  UDP-N-acetyl-alpha-D-muramate + NADP(+) = UDP-N-acetyl-3-O-(1-carboxyvinyl)-alpha-D-glucosamine + NADPH + H(+)
- MurC, UDP-N-acetylmuramate-alanine ligase (COG0773; EC 6.3.2.8): PS2015_RS02670 (WP_058020720.1, 477 aa), PS2015_RS11500 (WP_058022373.1, 477 aa)
  UDP-N-acetyl-alpha-D-muramate + L-alanine + ATP = UDP-N-acetyl-alpha-D-muramoyl-L-alanine + ADP + phosphate + H(+)
- MurD, UDP-N-acetylmuramoylalanine-D-glutamate ligase (COG0771; EC 6.3.2.9): PS2015_RS11515 (WP_237113320.1, 454 aa)
  UDP-N-acetyl-alpha-D-muramoyl-L-alanine + D-glutamate + ATP = UDP-N-acetyl-alpha-D-muramoyl-L-alanyl-D-glutamate + ADP + phosphate + H(+)
- MurE, UDP-N-acetylmuramyl tripeptide synthase (COG0769; EC 6.3.2.13): PS2015_RS11530 (WP_058022379.1, 516 aa)
  UDP-N-acetyl-alpha-D-muramoyl-L-alanyl-D-glutamate + meso-2,6-diaminopimelate + ATP = UDP-N-acetyl-alpha-D-muramoyl-L-alanyl-gamma-D-glutamyl-meso-2,6-diaminopimelate + ADP + phosphate + H(+)
- MurF, UDP-N-acetylmuramyl pentapeptide synthase (COG0770; EC 6.3.2.10): PS2015_RS11525 (WP_058022378.1, 456 aa)
  UDP-N-acetyl-alpha-D-muramoyl-L-alanyl-gamma-D-glutamyl-L-lysine + D-alanyl-D-alanine + ATP = UDP-N-acetyl-alpha-D-muramoyl-L-alanyl-gamma-D-glutamyl-L-lysyl-D-alanyl-D-alanine + ADP + phosphate + H(+)
- Rfe, UDP-N-acetylmuramyl pentapeptide phosphotransferase/UDP-N-acetylglucosamine-1-phosphate transferase (COG0472; EC 2.7.8.13): PS2015_RS08130 (WP_058021732.1, 340 aa), PS2015_RS08920 (WP_058021875.1, 351 aa), PS2015_RS11520 (WP_058022377.1, 360 aa)
  UDP-N-acetyl-alpha-D-muramoyl-L-alanyl-gamma-D-glutamyl-L-lysyl-D-alanyl-D-alanine + di-trans,octa-cis-undecaprenyl phosphate = Mur2Ac(oyl-L-Ala-gamma-D-Glu-L-Lys-D-Ala-D-Ala)-di-trans,octa-cis-undecaprenyl diphosphate + UMP
- MurG, UDP-N-acetylglucosamine:LPS N-acetylglucosamine transferase (COG0707; EC 2.4.1.227): PS2015_RS11505 (WP_058022374.1, 364 aa)
  Mur2Ac(oyl-L-Ala-gamma-D-Glu-L-Lys-D-Ala-D-Ala)-di-trans,octa-cis-undecaprenyl diphosphate + UDP-N-acetyl-alpha-D-glucosamine = beta-D-GlcNAc-(1->4)-Mur2Ac(oyl-L-Ala-gamma-D-Glu-L-Lys-D-Ala-D-Ala)-di-trans,octa-cis-undecaprenyl diphosphate + UDP + H(+)
- DdlA, D-alanine-D-alanine ligase (COG1181; EC 6.3.2.4): PS2015_RS11495 (WP_058022372.1, 306 aa)
  2 D-alanine + ATP = D-alanyl-D-alanine + ADP + phosphate + H(+)
- Alr, Alanine racemase (COG0787; EC 5.1.1.1): PS2015_RS03220 (WP_058020879.1, 389 aa)
  L-alanine = D-alanine
Not found in this genome: MurI (COG0796)
